# Candidatus Nitrosotenuis chungbukensis MY2

Carbohydrate-active enzymes of this genome, by CAZy family (locus or protein name [GenBank protein]).
Taxonomy ID: 1353246
Lineage: cellular organisms; Archaea; Thermoproteati; Nitrososphaerota; Nitrososphaerota incertae sedis; Candidatus Nitrosotenuis
Glycoside Hydrolases (GH) in 1 proteins; GlycosylTransferases (GT) in 12 proteins

GHnc
  QVH35_04385 (fragment) [WKT58621.1]
GT1
  QVH35_01965 [WKT58260.1]
GT2
  QVH35_08135 [WKT57363.1]
  QVH35_07465 [WKT57259.1]
  QVH35_02310 [WKT58308.1]
  QVH35_02390 [WKT58324.1]
  QVH35_11085 [WKT57826.1]
GT4
  QVH35_02510 (fragment) [WKT58344.1]
  QVH35_02370 [WKT58320.1]
  QVH35_02485 (fragment) [WKT58340.1]
  QVH35_02480 (fragment) [WKT58339.1]
  QVH35_02515 (fragment) [WKT58345.1]
GT66
  QVH35_02790 [WKT58377.1]